AGORA2 Anaerostipes hadrus ERR1022473: Pyrimidine catabolism
Organism: Anaerostipes hadrus ERR1022473
13 reactions and 8 genes.

1. DCMP Deaminase, EC 3.5.4.12
   dCMP + H2O + H+ <-> dUMP + Ammonium  (cytosol)
   Genes: ERR1022473.contigs.RAST.CDS.9
   Rhea 22927; KEGG R01663; MetaNetX MNXR97185

2. Deoxycytidine Deaminase, EC 3.5.4.5
   Deoxycytidine + H2O + H+ -> Deoxyuridine + Ammonium  (cytosol)
   Genes: ERR1022473.contigs.RAST.CDS.233
   Rhea 13436; KEGG R02485; MetaNetX MNXR97207

3. Dihydropyrimidinase (5, 6-Dihydrouracil), EC 3.5.2.2
   5,6-dihydrouracil + H2O -> N-carbamoyl-beta-alaninate + H+  (cytosol)
   Genes: ERR1022473.contigs.RAST.CDS.1391
   Rhea 16124; KEGG R02269; MetaNetX MNXR97432

4. B-Ureidopropionase, EC 3.5.1.6
   N-carbamoyl-beta-alaninate + H2O + 2 H+ -> beta-alanine + CO2 + Ammonium  (cytosol)
   Genes: ERR1022473.contigs.RAST.CDS.1388
   KEGG R00905; MetaNetX MNXR96347

5. Dihydropyrimidinase (Dihydrothymine), EC 3.5.2.2
   5,6-dihydrothymine + H2O -> 3-Ureidoisobutyrate + H+  (cytosol)
   Genes: ERR1022473.contigs.RAST.CDS.1391
   MetaNetX MNXR97433

6. Beta-Ureidopropionase (D-3-Amino-Isobutanoate Forming)
   3-Ureidoisobutyrate + H2O + 2 H+ -> D-3-Amino-isobutanoate + CO2 + Ammonium  (cytosol)
   Genes: ERR1022473.contigs.RAST.CDS.1388
   MetaNetX MNXR96346

7. Dihydrothymin Dehydrogenase (NADP), EC 1.3.1.2
   5,6-dihydrothymine + NADP+ <-> H+ + NADPH + Thymine  (cytosol)
   Genes: ERR1022473.contigs.RAST.CDS.1392
   MetaNetX MNXR97815

8. dihydrouracil dehydrogenase (NADP) irreversible
   5,6-dihydrouracil + NADP+ -> H+ + NADPH + uracil  (cytosol)
   Genes: ERR1022473.contigs.RAST.CDS.1392

9. Pyrimidine-Nucleoside Phosphorylase (Uracil), EC 2.4.2.2, 2.4.2.3
   phosphate + Uridine <-> alpha-D-Ribose 1-phosphate + uracil  (cytosol)
   Genes: ERR1022473.contigs.RAST.CDS.1334
   Rhea 24391; KEGG R01876; MetaNetX MNXR103377

10. pyrimidine nucleoside phosphorylase cytosine, EC 2.4.2.2
   cytosine + alpha-D-Ribose 1-phosphate <-> Cytidine + phosphate  (cytosol)
   Genes: ERR1022473.contigs.RAST.CDS.1334
   MetaNetX MNXR4547

11. Cytidine Deaminase, EC 3.5.4.5
   Cytidine + H2O + H+ -> Ammonium + Uridine  (cytosol)
   Genes: ERR1022473.contigs.RAST.CDS.233
   Rhea 16072; KEGG R01878; MetaNetX MNXR97039

12. DUTP Diphosphatase, EC 3.6.1.-, 3.6.1.23, 3.6.1.9
   dUTP + H2O -> dUMP + H+ + Diphosphate  (cytosol)
   Genes: ERR1022473.contigs.RAST.CDS.387
   Rhea 10251; KEGG R02100; MetaNetX MNXR97822

13. P1,P4-Bis(5-nucleosyl)-tetraphosphate nucleotidohydrolase, EC 3.6.1.17
   H2O + P1,P4-Bis(5-uridyl) tetraphosphate; UppppU <-> 2 H+ + UMP + UTP  (cytosol)
   Genes: ERR1022473.contigs.RAST.CDS.2096
   MetaNetX MNXR73713

Genes: ERR1022473.contigs.RAST.CDS.1388, ERR1022473.contigs.RAST.CDS.233, ERR1022473.contigs.RAST.CDS.9, ERR1022473.contigs.RAST.CDS.1391, ERR1022473.contigs.RAST.CDS.1392, ERR1022473.contigs.RAST.CDS.387, ERR1022473.contigs.RAST.CDS.1334, ERR1022473.contigs.RAST.CDS.2096